Organism: Lotus japonicus
Source: MapMan bin assignment (PLAZA 5.0)

Genes assigned to this bin (3):
- Lj5g0008537
- Lj1g0012223
- Lj1g0018997

MapMan bin: Cytoskeleton organisation > endoplasmic reticulum-cytoskeleton-plasma membrane interface > actin-binding protein (NET3)
Identifier: 20.7.2
Parent bin: Cytoskeleton organisation > endoplasmic reticulum-cytoskeleton-plasma membrane interface
